Tyrosine metabolism - Pectobacterium aquaticum
KEGG pathway paqu00350
Organism: Pectobacterium aquaticum (Prokaryotes > Bacteria > Enterobacteria > Pectobacterium)
The steps and any description are KEGG's general ones. This genome's genes are matched to them by orthology.
Class: Metabolism > Amino acid metabolism

Reactions
- L-Tyrosine <=> 3-(4-Hydroxyphenyl)pyruvate. L-Tyrosine + 2-Oxoglutarate <=> 3-(4-Hydroxyphenyl)pyruvate + L-Glutamate (R00734, EC 2.6.1.1, 2.6.1.57, 2.6.1.9). Catalysed by aspartate aminotransferase: DMB82_0009185; histidinol-phosphate aminotransferase: hisC (DMB82_0008985); aromatic-amino-acid transaminase: DMB82_0016755.
- 5-Carboxymethyl-2-hydroxymuconate <=> 5-Carboxy-2-oxohept-3-enedioate (R04379, EC 5.3.3.10). Catalysed by 5-carboxymethyl-2-hydroxymuconate isomerase: DMB82_0004960.
- Succinate semialdehyde => Succinate. Succinate semialdehyde + NAD+ + H2O <=> Succinate + NADH + H+ (R00713, EC 1.2.1.16). Catalysed by succinate-semialdehyde dehydrogenase / glutarate-semialdehyde dehydrogenase: DMB82_0010140.
- Succinate semialdehyde => Succinate. Succinate semialdehyde + NADP+ + H2O <=> Succinate + NADPH + H+ (R00714, EC 1.2.1.16, 1.2.1.79). Catalysed by succinate-semialdehyde dehydrogenase / glutarate-semialdehyde dehydrogenase: DMB82_0010140.
- 3,4-Dihydroxyphenylethyleneglycol <=> 3,4-Dihydroxymandelaldehyde. 3,4-Dihydroxyphenylethyleneglycol + NAD+ <=> 3,4-Dihydroxymandelaldehyde + NADH + H+ (R04880, EC 1.1.1.1). Catalysed by S-(hydroxymethyl)glutathione dehydrogenase / alcohol dehydrogenase: DMB82_0008625; acetaldehyde dehydrogenase / alcohol dehydrogenase: adhE (DMB82_0011080).
